Acarbose and validamycin biosynthesis - Yoonia rhodophyticola
KEGG pathway yrh00525
Organism: Yoonia rhodophyticola (Prokaryotes > Bacteria > Alphaproteobacteria > Yoonia)
Derived from the reference map by orthology, which does not show that the pathway is active here.
Only part of this genome's gene assignments is listed here.
Class: Metabolism > Biosynthesis of other secondary metabolites

## Reactions
  D-Glucose 1-phosphate => dTDP-glucose. dTTP + D-Glucose 1-phosphate <=> Diphosphate + dTDP-glucose (R02328, EC 2.7.7.24). Catalysed by glucose-1-phosphate thymidylyltransferase: rfbA (AABB31_08890).
  dTDP-glucose => dTDP-4-oxo-6-deoxy-D-glucose. dTDP-glucose <=> dTDP-4-oxo-6-deoxy-D-glucose + H2O (R06513, EC 4.2.1.46). Catalysed by dTDP-glucose 4,6-dehydratase: rfbB (AABB31_08900).
